MapMan bin: RNA processing > organelle machinery > RNA modification > A-to-I RNA editing > chloroplast-tRNA adenosine deaminase
Species: Spirodela polyrhiza
Database: MapMan bin assignment (PLAZA 5.0)
Identifier: 16.11.3.4.1
Parent bin: RNA processing > organelle machinery > RNA modification > A-to-I RNA editing

Genes assigned to this bin (1):
- Spipo19G0019700
